ABC transporters - Stieleria neptunia
KEGG pathway snep02010
Organism: Stieleria neptunia (Prokaryotes > Bacteria > Planctomycetota > Stieleria)
Derived from the reference map by orthology, which does not show that the pathway is active here.
Class: Environmental Information Processing > Membrane transport

Interactions and regulation (reference wiring, genes placed by orthology)
- Key: -> activation, -| inhibition, => induced expression, =| repressed expression, --- binding, -+- dissociation, ..> indirect effect, -/- lost interaction, ... state change.
- Orthophosphate is linked to the complex of pstB + pstA + pstC + pstS (relation type not given)
- Molybdate/Tungstate is linked to cysA (relation type not given)
- Nitrate/Nitrite/Cyanate is linked to the complex of cmpD_1/cmpD_2 + cmpC_3 + cmpB_1/cmpB_2 + cmpC_1/cmpC_2 (relation type not given)
- Orthophosphoric monoester is linked to phnD (relation type not given)
- Lipopolysaccharide is linked to the complex of tagH + tagG (relation type not given)
- Sodium cation is linked to the complex of ecsA_2/ybhF_5 + Enr13x_11310 [natB]/Enr13x_63380 [natB] (relation type not given)
- Fe3+ is linked to the complex of Enr13x_59440 [afuB] + fbpA (relation type not given)
- Molybdate is linked to the complex of cysW + Enr13x_26070 [modA] (relation type not given)
- Lipoprotein is linked to the complex of lolD_1/lolD_4/Enr13x_13670 [lolD] + lolE (relation type not given)
- Lipopolysaccharide is linked to the complex of lptB + Enr13x_35450 [lptG] + Enr13x_64840 [lptF]/Enr13x_74710 [lptF] (relation type not given)
- Maltose/Maltodextrin is linked to malK (relation type not given)
- Galactose oligosaccharide/Cyclomaltodextrin/Maltodextrin is linked to malK (relation type not given)
- Melibiose/Raffinose/Isomaltotriose is linked to malK (relation type not given)
- Mannitol/D-Sorbitol is linked to malK (relation type not given)
- Sucrose/Maltose/alpha,alpha-Trehalose is linked to malK (relation type not given)
- Oligopeptide is linked to the complex of oppF + oppD + oppC + dppB + oppA (relation type not given)
- Glutathione is linked to gsiB (relation type not given)
- Cellobiose is linked to malK (relation type not given)
- alpha-1,5-L-Arabinobiose/alpha-1,5-L-Arabinotriose/alpha-1,5-L-Arabinotetraose is linked to malK (relation type not given)
- Chitobiose is linked to malK (relation type not given)
- Phospholipid is linked to the complex of Enr13x_62750 [mlaF] + mlaE_1/mlaE_2 + Enr13x_62760 [mlaD] (relation type not given)
- D-Glucose/D-Mannose is linked to malK (relation type not given)
- Zinc cation/Manganese/Fe2+ is linked to the complex of znuC + mntB_1 + mntB_2 + troA (relation type not given)
- AI-2/D-Ribose/D-Xylose is linked to the complex of araG group (araG, rbsA, mglA_1, mglA_2) + rbsC_2/rbsC_3/rbsC_4 + rbsB_1 group (rbsB_1, rbsB_2, rbsB_3, rbsB_4) (relation type not given)

Genes
- cysA (Enr13x_26050): Sulfate/thiosulfate import ATP-binding protein CysA [K15497; EC 7.3.2.5, 7.3.2.6]
- cmpC_1 (Enr13x_47880): Bicarbonate transport ATP-binding protein CmpC [K15576]
- cmpC_2 (Enr13x_62610): Bicarbonate transport ATP-binding protein CmpC [K15576]
- cmpB_1 (Enr13x_47870): Bicarbonate transport system permease protein CmpB [K15577]
- cmpB_2 (Enr13x_62620): Bicarbonate transport system permease protein CmpB [K15577]
- cmpC_3 (Enr13x_62630): Bicarbonate transport ATP-binding protein CmpC [K15578; EC 7.3.2.4]
- cmpD_1 (Enr13x_47860): Bicarbonate transport ATP-binding protein CmpD [K15579]
- cmpD_2 (Enr13x_62640): Bicarbonate transport ATP-binding protein CmpD [K15579]
- Enr13x_26070: Putative binding protein precursor [K02020]
- cysW (Enr13x_26060): Sulfate transport system permease protein CysW [K02018]
- fbpA (Enr13x_13400): Fe(3+)-binding periplasmic protein precursor [K02012]
- Enr13x_59440: hypothetical protein [K02011]
- malK (Enr13x_31420): Maltose/maltodextrin import ATP-binding protein MalK [K10112; EC 7.5.2.-]
- Enr13x_62760: mce related protein [K02067]
- mlaE_1 (Enr13x_23210): putative phospholipid ABC transporter permease protein MlaE [K02066]
- mlaE_2 (Enr13x_62740): ABC transport permease subunit MlaE [K02066]
- Enr13x_62750: putative ABC transporter ATP-binding protein [K02065]
- rbsB_1 (Enr13x_24590): D-ribose-binding periplasmic protein precursor [K10439]
- rbsB_2 (Enr13x_26950): D-ribose-binding periplasmic protein precursor [K10439]
- rbsB_3 (Enr13x_31670): D-ribose-binding periplasmic protein precursor [K10439]
- rbsB_4 (Enr13x_67280): D-ribose-binding periplasmic protein precursor [K10439]
- rbsC_2 (Enr13x_26980): Ribose transport system permease protein RbsC [K10440]
- rbsC_3 (Enr13x_31690): Ribose transport system permease protein RbsC [K10440]
- rbsC_4 (Enr13x_67300): Ribose transport system permease protein RbsC [K10440]
- araG (Enr13x_24600): Arabinose import ATP-binding protein AraG [K10441; EC 7.5.2.7]
- rbsA (Enr13x_26970): Ribose import ATP-binding protein RbsA [K10441; EC 7.5.2.7]
- mglA_1 (Enr13x_31680): Galactose/methyl galactoside import ATP-binding protein MglA [K10441; EC 7.5.2.7]
- mglA_2 (Enr13x_67290): Galactose/methyl galactoside import ATP-binding protein MglA [K10441; EC 7.5.2.7]
- rbsD (Enr13x_26940): D-ribose pyranase [K06726; EC 5.4.99.62]
- pstS (Enr13x_45340): Phosphate-binding protein PstS precursor [K02040]
- pstC (Enr13x_45350): Phosphate transport system permease protein PstC [K02037]
- pstA (Enr13x_45360): Phosphate transport system permease protein PstA [K02038]
- pstB (Enr13x_45370): Phosphate import ATP-binding protein PstB [K02036; EC 7.3.2.1]
- phnD (Enr13x_38240): Phosphate-import protein PhnD precursor [K02044]
- oppA (Enr13x_70660): Oligopeptide-binding protein OppA precursor [K15580]
- dppB (Enr13x_70650): Dipeptide transport system permease protein DppB [K15581]
- oppC (Enr13x_70640): Oligopeptide transport system permease protein OppC [K15582]
- oppD (Enr13x_70630): Oligopeptide transport ATP-binding protein OppD [K15583]
- oppF (Enr13x_70620): Oligopeptide transport ATP-binding protein OppF [K10823]
- gsiB (Enr13x_08360): Glutathione-binding protein GsiB precursor [K13889]
- troA (Enr13x_19800): Periplasmic zinc-binding protein TroA precursor [K11707]
- mntB_2 (Enr13x_19780): Manganese transport system membrane protein MntB [K11708]
- mntB_1 (Enr13x_19770): Manganese transport system membrane protein MntB [K11709]
- znuC (Enr13x_19790): High-affinity zinc uptake system ATP-binding protein ZnuC [K11710; EC 7.2.2.5]
- tagG (Enr13x_29940): Teichoic acid translocation permease protein TagG [K09690]
- tagH (Enr13x_29950): Teichoic acids export ATP-binding protein TagH [K09691; EC 7.5.2.14]
- Enr13x_11310: ABC-2 family transporter protein [K09696]
- Enr13x_63380: ABC-2 family transporter protein [K09696]
- ecsA_2 (Enr13x_11300): ABC-type transporter ATP-binding protein EcsA [K09697; EC 7.2.2.4]
- ybhF_5 (Enr13x_63370): putative ABC transporter ATP-binding protein YbhF [K09697; EC 7.2.2.4]
- lolE (Enr13x_13660): Lipoprotein-releasing system transmembrane protein LolE [K09808]
- lolD_1 (Enr13x_11800): Lipoprotein-releasing system ATP-binding protein LolD [K09810; EC 7.6.2.-]
- Enr13x_13670: P-loop containing nucleoside triphosphate hydrolase [K09810; EC 7.6.2.-]
- lolD_4 (Enr13x_56520): Lipoprotein-releasing system ATP-binding protein LolD [K09810; EC 7.6.2.-]
- Enr13x_64840: putative permease YjgP/YjgQ family protein [K07091]
- Enr13x_74710: putative permease YjgP/YjgQ family protein [K07091]
- Enr13x_35450: putative permease YjgP/YjgQ family protein [K11720]
- lptB (Enr13x_44880): Lipopolysaccharide export system ATP-binding protein LptB [K06861; EC 7.5.2.5]
- ytrB_1 (Enr13x_29680): ABC transporter ATP-binding protein YtrB [K16921]
- Enr13x_00510: putative ABC transporter ATP-binding protein [K11085; EC 7.5.2.6]
